Pathway: Fructose and mannose metabolism - Geomonas oryzisoli
KEGG pathway ger00051
Organism: Geomonas oryzisoli (Prokaryotes > Bacteria > Thermodesulfobacteriota > Geomonas)
The steps and any description are KEGG's general ones. This genome's genes are matched to them by orthology.
Only part of this genome's gene assignments is listed here.
Class: Metabolism > Carbohydrate metabolism

GDP-Man biosynthesis, Fru-6P => GDP-Man (module M01000, complete in this genome):
(1) D-Fructose 6-phosphate <=> D-Mannose 6-phosphate. D-Mannose 6-phosphate <=> D-Fructose 6-phosphate (R00772, EC 5.3.1.8). Catalysed by mannose-6-phosphate isomerase: KP004_03810.
(2) D-Mannose 6-phosphate <=> D-Mannose 1-phosphate (R01818, EC 5.4.2.8). Catalysed by mannose-1-phosphate guanylyltransferase / phosphomannomutase: KP004_16305.
(3) D-Mannose 1-phosphate => GDP-mannose. GTP + D-Mannose 1-phosphate <=> Diphosphate + GDP-mannose (R00885, EC 2.7.7.13). Catalysed by mannose-1-phosphate guanylyltransferase: KP004_03820; mannose-1-phosphate guanylyltransferase / phosphomannomutase: KP004_16305.

GDP-L-Fuc biosynthesis, GDP-Man => GDP-L-Fuc (module M01016, complete in this genome):
(1) GDP-mannose => GDP-4-dehydro-6-deoxy-D-mannose. GDP-mannose <=> GDP-4-dehydro-6-deoxy-D-mannose + H2O (R00888, EC 4.2.1.47). Catalysed by GDPmannose 4,6-dehydratase: gmd (KP004_15965).
(2) GDP-4-dehydro-6-deoxy-D-mannose => GDP-L-fucose. GDP-L-fucose + NADP+ <=> GDP-4-dehydro-6-deoxy-D-mannose + NADPH + H+ (R05692, EC 1.1.1.271). Catalysed by GDP-L-fucose synthase: KP004_15960.

Further reactions:
* D-Fructose => D-Fructose 6-phosphate. ATP + D-Fructose <=> ADP + D-Fructose 6-phosphate (R00760, EC 2.7.1.4). Catalysed by fructokinase: KP004_00910.
* D-Fructose 6-phosphate => D-Fructose 1,6-bisphosphate. ATP + D-Fructose 6-phosphate <=> ADP + D-Fructose 1,6-bisphosphate (R00756, EC 2.7.1.11). Catalysed by 6-phosphofructokinase 1: pfkA (KP004_08505); ATP-dependent phosphofructokinase / diphosphate-dependent phosphofructokinase: KP004_05470, KP004_06585.
* D-Fructose 1,6-bisphosphate => D-Fructose 6-phosphate. D-Fructose 1,6-bisphosphate + H2O <=> D-Fructose 6-phosphate + Orthophosphate (R00762, EC 3.1.3.11). Catalysed by fructose-1,6-bisphosphatase I: KP004_11020.
* D-Fructose 6-phosphate <=> D-Fructose 1,6-bisphosphate. Diphosphate + D-Fructose 6-phosphate <=> Orthophosphate + D-Fructose 1,6-bisphosphate (R00764, EC 2.7.1.90). Catalysed by ATP-dependent phosphofructokinase / diphosphate-dependent phosphofructokinase: KP004_05470, KP004_06585.
* D-Fructose 1,6-bisphosphate <=> D-Glyceraldehyde 3-phosphate. D-Fructose 1,6-bisphosphate <=> Glycerone phosphate + D-Glyceraldehyde 3-phosphate (R01068, EC 4.1.2.13). Catalysed by fructose-bisphosphate aldolase, class II: KP004_15200.
* D-Glyceraldehyde 3-phosphate <=> Glycerone phosphate (R01015, EC 5.3.1.1). Catalysed by triosephosphate isomerase (TIM): tpiA (KP004_10650).
* D-Fructose 1-phosphate <=> Glycerone phosphate + D-Glyceraldehyde (R02568, EC 4.1.2.13). Catalysed by fructose-bisphosphate aldolase, class II: KP004_15200.
* D-Mannose => D-Mannose 6-phosphate. Protein N(pi)-phospho-L-histidine + D-Mannose <=> Protein histidine + D-Mannose 6-phosphate (R02630, EC 2.7.1.191). Catalysed by mannose PTS system EIIA component: KP004_15920.
* D-Allose 6-phosphate <=> D-Allulose 6-phosphate (R09030, EC 5.3.1.6). Catalysed by ribose 5-phosphate isomerase B: rpiB (KP004_05080).

Modules complete in this genome:
* GDP-L-Fuc biosynthesis, GDP-Man => GDP-L-Fuc (M01016)
* GDP-Man biosynthesis, Fru-6P => GDP-Man (M01000)
